A KEGG organism pathway
Organism: Paenibacillus dendritiformis (Prokaryotes > Bacteria > Bacilli > Paenibacillus)
The steps and any description are KEGG's general ones. This genome's genes are matched to them by orthology.
Only part of this genome's gene assignments is listed here.

## Reactions
* Succinate + Quinone => Fumarate + Hydroquinone. Quinone + Succinate <=> Hydroquinone + Fumarate (R02164, EC 1.3.5.1). Catalysed by succinate dehydrogenase flavoprotein subunit: sdhA (QJQ58_15420); succinate dehydrogenase iron-sulfur subunit: sdhB (QJQ58_15415).
* Ubiquinone + NADH + H+ => Ubiquinol + NAD+. Ubiquinone + NADH + H+ + 4 H+ <=> Ubiquinol + NAD+ + 4 H+ (R11945, EC 7.1.1.2). Catalysed by NADH-quinone oxidoreductase subunit A: QJQ58_24690; NADH-quinone oxidoreductase subunit B: QJQ58_24695; NADH-quinone oxidoreductase subunit D: QJQ58_24705; NADH-quinone oxidoreductase subunit H: nuoH (QJQ58_24710); NADH-quinone oxidoreductase subunit I: nuoI (QJQ58_24715); NADH-quinone oxidoreductase subunit J: QJQ58_24720; NADH-quinone oxidoreductase subunit K: nuoK (QJQ58_24725); NADH-quinone oxidoreductase subunit L: nuoL (QJQ58_24730); NADH-quinone oxidoreductase subunit M: QJQ58_24735; NADH-quinone oxidoreductase subunit N: QJQ58_24740.

## Other genes on the map
* QJQ58_20520: cytochrome ubiquinol oxidase subunit I [K00425; EC 7.1.1.7]
* QJQ58_23635: cytochrome ubiquinol oxidase subunit I [K00425; EC 7.1.1.7]
* QJQ58_26885: cytochrome ubiquinol oxidase subunit I [K00425; EC 7.1.1.7]
* cydB (QJQ58_20525): cytochrome d ubiquinol oxidase subunit II [K00426; EC 7.1.1.7]
* cydB (QJQ58_23640): cytochrome d ubiquinol oxidase subunit II [K00426; EC 7.1.1.7]
* QJQ58_26880: cytochrome d ubiquinol oxidase subunit II [K00426; EC 7.1.1.7]
* QJQ58_04010: inorganic diphosphatase [K01507; EC 3.6.1.1]
* atpB (QJQ58_24650): F-type H+-transporting ATPase subunit a [K02108]
* atpF (QJQ58_24660): F-type H+-transporting ATPase subunit b [K02109]
* atpE (QJQ58_24655): F-type H+-transporting ATPase subunit c [K02110]
* atpA (QJQ58_24670): F0F1 ATP synthase subunit alpha [K02111; EC 7.1.2.2, 7.2.2.1]
* QJQ58_19505: hypothetical protein [K02112; EC 7.1.2.2, 7.2.2.1]
* atpD (QJQ58_24680): F0F1 ATP synthase subunit beta [K02112; EC 7.1.2.2, 7.2.2.1]
* QJQ58_24685: F0F1 ATP synthase subunit epsilon [K02114]
* atpG (QJQ58_24675): F-type H+-transporting ATPase subunit gamma [K02115]
* cyoE (QJQ58_16060): heme o synthase [K02257; EC 2.5.1.141]
* cyoE (QJQ58_26225): heme o synthase [K02257; EC 2.5.1.141]
* QJQ58_05640: COX15\/CtaA family protein [K02259; EC 1.17.99.9]
* QJQ58_15925: COX15\/CtaA family protein [K02259; EC 1.17.99.9]
* ctaD (QJQ58_20345): cytochrome c oxidase subunit I [K02274; EC 7.1.1.9]
* coxB (QJQ58_20350): cytochrome c oxidase subunit II [K02275; EC 7.1.1.9]
* QJQ58_20340: cytochrome (ubi)quinol oxidase subunit III [K02276; EC 7.1.1.9]
* QJQ58_20335: cytochrome C oxidase subunit IV family protein [K02277; EC 7.1.1.9]
* cyoA (QJQ58_05645): ubiquinol oxidase subunit II [K02297; EC 7.1.1.3]
* cyoC (QJQ58_05655): cytochrome o ubiquinol oxidase subunit III [K02299]
* cyoD (QJQ58_05660): cytochrome o ubiquinol oxidase subunit IV [K02300]
* QJQ58_10290: cupredoxin domain-containing protein [K02826; EC 7.1.1.5]
* qoxA (QJQ58_23410): cytochrome aa3 quinol oxidase subunit II [K02826; EC 7.1.1.5]
* QJQ58_05650: cbb3-type cytochrome c oxidase subunit I [K02827; EC 7.1.1.5]
* qoxB (QJQ58_23405): cytochrome aa3 quinol oxidase subunit I [K02827; EC 7.1.1.5]
* qoxC (QJQ58_23400): cytochrome aa3 quinol oxidase subunit III [K02828; EC 7.1.1.5]
* qoxD (QJQ58_23395): cytochrome aa3 quinol oxidase subunit IV [K02829; EC 7.1.1.5]
* QJQ58_15545: NAD(P)\/FAD-dependent oxidoreductase [K03885; EC 1.6.5.9]
* QJQ58_24245: FAD-dependent oxidoreductase [K03885; EC 1.6.5.9]
* QJQ58_04300: ubiquinol-cytochrome c reductase iron-sulfur subunit [K03886; EC 7.1.1.8]
* QJQ58_04305: cytochrome b6 [K03887; EC 7.1.1.8]
* QJQ58_04310: c-type cytochrome [K03888; EC 7.1.1.8]
* ppaX (QJQ58_21785): pyrophosphatase PpaX [K06019; EC 3.6.1.1]
* QJQ58_27320: manganese-dependent inorganic pyrophosphatase [K15986; EC 3.6.1.1]

This pathway is Oxidative phosphorylation - Paenibacillus dendritiformis.
KEGG pathway pdy00190
Class: Metabolism > Energy metabolism

## Modules complete in this genome
* Cytochrome bc1 complex respiratory unit (M00151)
* Cytochrome c oxidase, prokaryotes (M00155)
* Cytochrome aa3-600 menaquinol oxidase (M00416)
* F-type ATPase, prokaryotes and chloroplasts (M00157)
